AGORA2 Pediococcus pentosaceus IE 3: Pentose phosphate pathway
Organism: Pediococcus pentosaceus IE 3
20 reactions and 34 genes.
Reactions are grouped by the subsystem they have in other AGORA2 strains.

- ATP + 2-deoxy-D-ribose → 2-deoxy-D-ribose 5-phosphate(2-) + ADP + proton in the cytoplasm. Deoxyribokinase (EC 2.7.1.15), encoded by WP_002832871.1 or PCPN_RS07760 or WP_002834357.1 or PCPN_RS00915.
- beta-D-glucose 6-phosphate + Nicotinamide adenine dinucleotide phosphate ⇌ 6-phospho-D-glucono-1,5-lactone + proton + Nicotinamide adenine dinucleotide phosphate - reduced in the cytoplasm. beta-D-Glucose-6-phosphateNADP+ 1-oxoreductase (EC 1.1.1.49), encoded by 1133596.3.1010_46.peg.
- 6-phospho-D-glucono-1,5-lactone + Water → 6-Phospho-D-gluconate + proton in the cytoplasm. 6-Phosphogluconolactonase (EC 3.1.1.31), encoded by 1133596.3.784_32.peg.
- 6-Phospho-D-gluconate + Nicotinamide adenine dinucleotide phosphate → Carbon dioxide + Nicotinamide adenine dinucleotide phosphate - reduced + D-ribulose 5-phosphate(2-) in the cytoplasm. Phosphogluconate Dehydrogenase (EC 1.1.1.351, 1.1.1.44), encoded by 1133596.3.1083_18.peg or 1133596.3.1650_18.peg or 1133596.3.675_18.peg.
- D-ribulose 5-phosphate(2-) ⇌ D-xylulose 5-phosphate(2-) in the cytoplasm. Ribulose 5-Phosphate 3-Epimerase (EC 5.1.3.1), encoded by WP_002833563.1 or PCPN_RS04205 or WP_002833944.1 or PCPN_RS06125.
- hydrogenphosphate + D-xylulose 5-phosphate(2-) → Acetyl phosphate + Glyceraldehyde 3-phosphate + Water in the cytoplasm. D-Xylulose 5-phosphate D-glyceraldehyde-3-phosphate-lyase (EC 4.1.2.22), encoded by PCPN_RS00585 or WP_002832791.1.
- alpha-D-Ribose 5-phosphate ⇌ D-ribulose 5-phosphate(2-) in the cytoplasm. Ribose-5-Phosphate Isomerase (EC 5.3.1.6), encoded by 1133596.3.534_39.peg.
- D-Glucose 6-phosphate + Nicotinamide adenine dinucleotide phosphate → 6-phospho-D-glucono-1,5-lactone + proton + Nicotinamide adenine dinucleotide phosphate - reduced in the cytoplasm. glucose 6-phosphate dehydrogenase, encoded by 1133596.3.1010_46.peg.
- ATP + D-gluconate → 6-Phospho-D-gluconate + ADP + proton in the cytoplasm. gluconokinase (EC 2.7.1.12), encoded by PCPN_RS03340 or PCPN_RS08135 or PCPN_RS08135 or PCPN_RS03340.
- beta D-glucose + Nicotinamide adenine dinucleotide ⇌ Gluconolactone + proton + Nicotinamide adenine dinucleotide - reduced in the cytoplasm. beta-D-Glucose:NAD+ 1-oxoreductase (EC 1.1.1.47), encoded by 1133596.3.1421_16.peg.
- beta D-glucose + Nicotinamide adenine dinucleotide phosphate ⇌ Gluconolactone + proton + Nicotinamide adenine dinucleotide phosphate - reduced in the cytoplasm. beta-D-Glucose:NADP+ 1-oxoreductase (EC 1.1.1.47), encoded by 1133596.3.1421_16.peg.
- Sedoheptulose + ATP ⇌ Sedoheptulose 1-phosphate + ADP + proton in the cytoplasm. ATP:Sedoheptulose 1-Phosphotransferase (EC 2.7.1.3), encoded by PCPN_RS00850.
- ATP + Sedoheptulose 7-phosphate → ADP + proton + Sedoheptulose 1,7-bisphosphate in the cytoplasm. ATPSedoheptulose 7-phosphate 1-phosphotransferase (EC 2.7.1.11), encoded by PCPN_RS03360 or PCPN_RS05215 or PCPN_RS02930.
- Sedoheptulose 1,7-bisphosphate ⇌ Dihydroxyacetone phosphate + D-Erythrose 4-phosphate in the cytoplasm. Sedoheptulose 1,7-bisphosphate D-glyceraldehyde-3-phosphate-lyase (EC 4.1.2.13), encoded by PCPN_RS04630.
- alpha-D-Ribose 1-phosphate ⇌ alpha-D-Ribose 5-phosphate in the cytoplasm. Phosphopentomutase (EC 5.4.2.-, 5.4.2.2, 5.4.2.7), encoded by PCPN_RS01900 or WP_002833093.1.
- ATP + alpha-D-Ribose 5-phosphate ⇌ AMP + proton + 5-Phospho-alpha-D-ribose 1-diphosphate in the cytoplasm. Phosphoribosylpyrophosphate Synthetase (EC 2.7.6.1), encoded by WP_002832723.1 or WP_029258053.1 or PCPN_RS03730 or PCPN_RS00295.
- ATP + D-ribose → ADP + proton + alpha-D-Ribose 5-phosphate in the cytoplasm. Ribokinase (EC 2.7.1.15), encoded by PCPN_RS00915 or WP_002834357.1 or WP_002832871.1 or PCPN_RS07760.
- ATP + D-ribulose → ADP + proton + D-ribulose 5-phosphate(2-) in the cytoplasm. D-Ribulokinase (EC 2.7.1.47), encoded by PCPN_RS07670 or WP_002833965.1 or PCPN_RS06210.
- ATP + L-Ribulose → ADP + proton + L-Ribulose 5-phosphate in the cytoplasm. L-ribulokinase (L-ribulose) (EC 2.7.1.16), encoded by PCPN_RS07670.
- ATP + D-xylulose → ADP + proton + D-xylulose 5-phosphate(2-) in the cytoplasm. Xylulokinase (EC 2.7.1.17), encoded by PCPN_RS08075.